# Nitrotoluene degradation - Sulfurospirillum multivorans
KEGG pathway smul00633
Organism: Sulfurospirillum multivorans (Prokaryotes > Bacteria > Campylobacterota > Sulfurospirillum)
Derived from the reference map by orthology, which does not show that the pathway is active here.
Class: Metabolism > Xenobiotics biodegradation and metabolism

## Reactions
- 2,4-Diamino-6-nitrotoluene <=> 2,4-Diamino-6-hydroxylaminotoluene (R08034, EC 1.12.99.6). Catalysed by anaerobic carbon-monoxide dehydrogenase iron sulfur subunit: SMUL_1306; uptake hydrogenase small subunit: hupS (SMUL_1421).
